Adenosylcobalamin biosynthesis in Candidatus Nitrospira nitrosa

Class: Cofactor biosynthesis. Proteins placed by automatic annotation (unreviewed entries).

Sub-pathway: cob(II)yrinate a,c-diamide from sirohydrochlorin (anaerobic route)
Step 10 of 10: cobyrinate a,c-diamide synthase (glutamine-hydrolyzing) (EC 6.3.5.11). Genes: cobB (COMA1_30279, A0A0S4LH69)
  cob(II)yrinate + 2 L-glutamine + 2 ATP + 2 H2O = cob(II)yrinate a,c diamide + 2 L-glutamate + 2 ADP + 2 phosphate + 2 H(+) [RHEA:26289]

Sub-pathway: adenosylcobalamin from cob(II)yrinate a,c-diamide
Step 2 of 7: corrinoid adenosyltransferase (EC 2.5.1.17). Genes: yvqK (COMA1_30275, A0A0S4LJK6)
  2 cob(II)alamin + reduced [electron-transfer flavoprotein] + 2 ATP = 2 adenosylcob(III)alamin + 2 triphosphate + oxidized [electron-transfer flavoprotein] + 3 H(+) [RHEA:28671]
  2 cob(II)yrinate a,c diamide + reduced [electron-transfer flavoprotein] + 2 ATP = 2 adenosylcob(III)yrinate a,c-diamide + 2 triphosphate + oxidized [electron-transfer flavoprotein] + 3 H(+) [RHEA:11528]
Step 5 of 7: adenosylcobinamide-phosphate guanylyltransferase (EC 2.7.7.62); adenosylcobinamide kinase (EC 2.7.1.156). Genes: cobU (COMA1_30274, A0A0S4LGV2)
  adenosylcob(III)inamide phosphate + GTP + H(+) = adenosylcob(III)inamide-GDP + diphosphate [RHEA:22712]
  adenosylcob(III)inamide + GTP = adenosylcob(III)inamide phosphate + GDP + H(+) [RHEA:15765]
  adenosylcob(III)inamide + ATP = adenosylcob(III)inamide phosphate + ADP + H(+) [RHEA:15769]
Step 7 of 7: adenosylcobinamide-GDP ribazoletransferase (EC 2.7.8.26). Genes: cobS (COMA1_30272, A0A0S4LJE5)
  alpha-ribazole + adenosylcob(III)inamide-GDP = adenosylcob(III)alamin + GMP + H(+) [RHEA:16049]
  alpha-ribazole 5'-phosphate + adenosylcob(III)inamide-GDP = adenosylcob(III)alamin 5'-phosphate + GMP + H(+) [RHEA:23560]

Not placed at a step:
Member: threonine-phosphate decarboxylase (EC 4.1.1.81). Genes: cobD (COMA1_30270, A0A0S4LGX1)
  O-phospho-L-threonine + H(+) = (R)-1-aminopropan-2-yl phosphate + CO2 [RHEA:11492]
Other members. Genes: cobD (COMA1_30271, A0A0S4LIV1), cobQ (COMA1_30268, A0A0S4LP26)
